Pyruvate oxidation in Escherichia coli O157 H7 str Sakai

Genome GCF_000008865.2 (Gammaproteobacteria); 6 of 10 orthologous groups present.

- AceF, Pyruvate/2-oxoglutarate dehydrogenase complex, dihydrolipoamide acyltransferase (E2) component (COG0508; EC 2.3.1.12): ECs_0119 (NP_308146.1, 630 aa), ECs_0752 (NP_308779.1, 405 aa)
- PorA, Pyruvate:ferredoxin oxidoreductase or related 2-oxoacid:ferredoxin oxidoreductase, alpha subunit (COG0674; EC 1.2.7.1): ECs_2000 (NP_310027.1, 1174 aa)
- PorB, Pyruvate:ferredoxin oxidoreductase or related 2-oxoacid:ferredoxin oxidoreductase, beta subunit (COG1013; EC 1.2.7.1): ECs_2000 (NP_310027.1, 1174 aa)
- PorG, Pyruvate:ferredoxin oxidoreductase or related 2-oxoacid:ferredoxin oxidoreductase, gamma subunit (COG1014; EC 1.2.7.1): ECs_2000 (NP_310027.1, 1174 aa)
- PflD, Pyruvate-formate lyase (COG1882; EC 2.3.1.54): ECs_0986 (NP_309013.1, 760 aa), ECs_3994 (NP_312021.1, 764 aa), ECs_4880 (NP_312907.1, 765 aa)
- AceE, Pyruvate dehydrogenase complex, dehydrogenase (E1) component (COG2609; EC 1.2.4.1): ECs_0118 (NP_308145.1, 887 aa)
Not found in this genome: AcoB (COG0022), AcoA (COG1071), PorD (COG1144), PDC1 (COG3961)
